Cationic antimicrobial peptide (CAMP) resistance - Sphingomonas panacisoli
KEGG pathway spai01503
Organism: Sphingomonas panacisoli (Prokaryotes > Bacteria > Alphaproteobacteria > Sphingomonas)
Genes are placed on KEGG's reference pathway by orthology. The organism may not use every step.
Only part of this genome's gene assignments is listed here.
Class: Human Diseases > Drug resistance: antimicrobial

Cationic antimicrobial peptides (CAMPs) play an important role in host defense against microbial infection and are key components of the innate immune response. These are found among all classes of life ranging from prokaryotes to humans. In addition to the natural peptides, thousands of synthetic variants have been produced. CAMPs weaken the integrity of the bacterial inner and outer membranes and subsequently kill bacterial cells. On the other hand, bacteria have developed a number of mechanisms against CAMPs. These resistance mechanisms include decreased affinity to CAMPs by substitution of anionic cell surface constituents with cationic molecules; biosynthesis and crosslinking of cell envelope components; external trapping mechanisms that bind or neutralize the CAMPs by direct secretion of proteins, or the release of CAMPs binding molecules from the host cell surface; membrane efflux pumps; and production of peptidases.

[Genes]
- FPZ24_12495: N-acetylmuramoyl-L-alanine amidase [K01448; EC 3.5.1.28]
- FPZ24_09925: peptidylprolyl isomerase [K03767; EC 5.2.1.8]
- FPZ24_12720: peptidylprolyl isomerase [K03767; EC 5.2.1.8]
- FPZ24_03655: Do family serine endopeptidase [K04771; EC 3.4.21.107]
- FPZ24_04195: efflux RND transporter permease subunit [K18138]
